Pathway: C5-Branched dibasic acid metabolism - Chromobacterium vaccinii
KEGG pathway cvc00660
Organism: Chromobacterium vaccinii (Prokaryotes > Bacteria > Betaproteobacteria > Chromobacterium)
The steps and any description are KEGG's general ones. This genome's genes are matched to them by orthology.
Only part of this genome's gene assignments is listed here.
Class: Metabolism > Carbohydrate metabolism

[Isoleucine biosynthesis, pyruvate => 2-oxobutanoate (module M00535, partly present)]
(1) Pyruvate => (R)-2-Methylmalate. Reaction R07399.
(2) (R)-2-Methylmalate <=> 2-Methylmaleate. (R)-2-Methylmalate <=> 2-Methylmaleate + H2O (R03896, EC 4.2.1.35). Catalysed by 3-isopropylmalate/(R)-2-methylmalate dehydratase large subunit: BKX93_00810, BKX93_04405; 3-isopropylmalate/(R)-2-methylmalate dehydratase small subunit: BKX93_00805, BKX93_04395.
(3) 2-Methylmaleate <=> D-erythro-3-Methylmalate. 2-Methylmaleate + H2O <=> D-erythro-3-Methylmalate (R03898, EC 4.2.1.35). Catalysed by 3-isopropylmalate/(R)-2-methylmalate dehydratase large subunit: BKX93_00810, BKX93_04405; 3-isopropylmalate/(R)-2-methylmalate dehydratase small subunit: BKX93_00805, BKX93_04395.
(4) D-erythro-3-Methylmalate <=> 2-Oxobutanoate. 2-Oxobutanoate + CO2 + NADH + H+ <=> D-erythro-3-Methylmalate + NAD+ (R00994, EC 1.1.1.85). Catalysed by 3-isopropylmalate dehydrogenase: BKX93_04375.

[Further reactions]
- Pyruvate => (S)-2-Acetolactate. (S)-2-Acetolactate + CO2 <=> 2 Pyruvate (R00226, EC 2.2.1.6). Catalysed by acetolactate synthase I/II/III large subunit: BKX93_10195, BKX93_12410; acetolactate synthase I/III small subunit: BKX93_12405.
- Itaconate <=> Itaconyl-CoA. ATP + Itaconate + CoA <=> ADP + Orthophosphate + Itaconyl-CoA (R02404, EC 6.2.1.5). Catalysed by succinyl-CoA synthetase alpha subunit: BKX93_18445; succinyl-CoA synthetase beta subunit: BKX93_18440.
